A KEGG organism pathway
Organism: Methylocapsa sp. D3K7 (Prokaryotes > Bacteria > Alphaproteobacteria > Methylocapsa)
Genes are placed on KEGG's reference pathway by orthology. The organism may not use every step.

[Reactions]
L-Tyrosine => L-Tyrosyl-tRNA(Tyr). ATP + L-Tyrosine + tRNA(Tyr) <=> AMP + Diphosphate + L-Tyrosyl-tRNA(Tyr) (R02918, EC 6.1.1.1). Catalysed by tyrosyl-tRNA synthetase: tyrS (QEV83_16595).
L-Alanine => L-Alanyl-tRNA. ATP + L-Alanine + tRNA(Ala) <=> AMP + Diphosphate + L-Alanyl-tRNA (R03038, EC 6.1.1.7). Catalysed by alanyl-tRNA synthetase: alaS (QEV83_02690).
L-Arginine => L-Arginyl-tRNA(Arg). ATP + L-Arginine + tRNA(Arg) <=> AMP + Diphosphate + L-Arginyl-tRNA(Arg) (R03646, EC 6.1.1.19). Catalysed by arginyl-tRNA synthetase: argS (QEV83_16620).
L-Asparaginyl-tRNA(Asn) => L-Aspartyl-tRNA(Asn). L-Asparaginyl-tRNA(Asn) + L-Glutamate + Orthophosphate + ADP <=> L-Aspartyl-tRNA(Asn) + L-Glutamine + ATP + H2O (R04212, EC 6.3.5.6). Catalysed by aspartyl-tRNA(Asn)/glutamyl-tRNA(Gln) amidotransferase subunit A: gatA (QEV83_12745); aspartyl-tRNA(Asn)/glutamyl-tRNA(Gln) amidotransferase subunit B: gatB (QEV83_14215); aspartyl-tRNA(Asn)/glutamyl-tRNA(Gln) amidotransferase subunit C: gatC (QEV83_12740).
L-Cysteine => L-Cysteinyl-tRNA(Cys). ATP + L-Cysteine + tRNA(Cys) <=> AMP + Diphosphate + L-Cysteinyl-tRNA(Cys) (R03650, EC 6.1.1.16). Catalysed by cysteinyl-tRNA synthetase: cysS (QEV83_09745).
Glutaminyl-tRNA => L-Glutamyl-tRNA(Gln). Glutaminyl-tRNA + L-Glutamate + Orthophosphate + ADP <=> L-Glutamyl-tRNA(Gln) + L-Glutamine + ATP + H2O (R03905, EC 6.3.5.7). Catalysed by aspartyl-tRNA(Asn)/glutamyl-tRNA(Gln) amidotransferase subunit A: gatA; aspartyl-tRNA(Asn)/glutamyl-tRNA(Gln) amidotransferase subunit B: gatB; aspartyl-tRNA(Asn)/glutamyl-tRNA(Gln) amidotransferase subunit C: gatC.
Glycine => Glycyl-tRNA(Gly). ATP + Glycine + tRNA(Gly) <=> AMP + Diphosphate + Glycyl-tRNA(Gly) (R03654, EC 6.1.1.14). Catalysed by glycyl-tRNA synthetase alpha chain: QEV83_05875; glycyl-tRNA synthetase beta chain: glyS (QEV83_05860).
L-Histidine => L-Histidyl-tRNA(His). ATP + L-Histidine + tRNA(His) <=> AMP + Diphosphate + L-Histidyl-tRNA(His) (R03655, EC 6.1.1.21). Catalysed by histidyl-tRNA synthetase: QEV83_00445.
L-Isoleucine => L-Isoleucyl-tRNA(Ile). ATP + L-Isoleucine + tRNA(Ile) <=> AMP + Diphosphate + L-Isoleucyl-tRNA(Ile) (R03656, EC 6.1.1.5). Catalysed by isoleucyl-tRNA synthetase: ileS (QEV83_18490).
L-Leucine => L-Leucyl-tRNA. ATP + L-Leucine + tRNA(Leu) <=> AMP + Diphosphate + L-Leucyl-tRNA (R03657, EC 6.1.1.4). Catalysed by leucyl-tRNA synthetase: leuS (QEV83_12405).
L-Lysine => L-Lysyl-tRNA. ATP + L-Lysine + tRNA(Lys) <=> AMP + Diphosphate + L-Lysyl-tRNA (R03658, EC 6.1.1.6). Catalysed by lysyl-tRNA synthetase, class I: QEV83_07610.
L-Methionine => L-Methionyl-tRNA. ATP + L-Methionine + tRNA(Met) <=> AMP + Diphosphate + L-Methionyl-tRNA (R03659, EC 6.1.1.10). Catalysed by methionyl-tRNA synthetase: metG (QEV83_00885).
L-Methionyl-tRNA + 10-Formyltetrahydrofolate <=> Tetrahydrofolate + N-Formylmethionyl-tRNA (R03940, EC 2.1.2.9). Catalysed by methionyl-tRNA formyltransferase: fmt (QEV83_16010).
L-Phenylalanine => L-Phenylalanyl-tRNA(Phe). ATP + L-Phenylalanine + tRNA(Phe) <=> AMP + Diphosphate + L-Phenylalanyl-tRNA(Phe) (R03660, EC 6.1.1.20). Catalysed by phenylalanyl-tRNA synthetase alpha chain: pheS (QEV83_01310); phenylalanyl-tRNA synthetase beta chain: pheT (QEV83_18935).
L-Proline => L-Prolyl-tRNA(Pro). ATP + L-Proline + tRNA(Pro) <=> AMP + Diphosphate + L-Prolyl-tRNA(Pro) (R03661, EC 6.1.1.15). Catalysed by prolyl-tRNA synthetase: QEV83_16535.
L-Serine => L-Seryl-tRNA(Ser). ATP + L-Serine + tRNA(Ser) <=> AMP + Diphosphate + L-Seryl-tRNA(Ser) (R03662, EC 6.1.1.11). Catalysed by seryl-tRNA synthetase: serS (QEV83_16655).
L-Threonine => L-Threonyl-tRNA(Thr). ATP + L-Threonine + tRNA(Thr) <=> AMP + Diphosphate + L-Threonyl-tRNA(Thr) (R03663, EC 6.1.1.3). Catalysed by threonyl-tRNA synthetase: thrS (QEV83_15465).
L-Tryptophan => L-Tryptophanyl-tRNA(Trp). ATP + L-Tryptophan + tRNA(Trp) <=> AMP + Diphosphate + L-Tryptophanyl-tRNA(Trp) (R03664, EC 6.1.1.2). Catalysed by tryptophanyl-tRNA synthetase: trpS (QEV83_12255).
L-Valine => L-Valyl-tRNA(Val). ATP + L-Valine + tRNA(Val) <=> AMP + Diphosphate + L-Valyl-tRNA(Val) (R03665, EC 6.1.1.9). Catalysed by valyl-tRNA synthetase: QEV83_07075.
L-Aspartate => L-Aspartyl-tRNA(Asp). tRNA(Asp) + L-Aspartate + ATP <=> L-Aspartyl-tRNA(Asp) + Diphosphate + AMP (R05577, EC 6.1.1.12). Catalysed by aspartyl-tRNA synthetase: aspS (QEV83_14275).
L-Glutamate => L-Glutamyl-tRNA(Glu). tRNA(Glu) + L-Glutamate + ATP <=> L-Glutamyl-tRNA(Glu) + Diphosphate + AMP (R05578, EC 6.1.1.17). Catalysed by glutamyl-tRNA synthetase: gltX (QEV83_12000), QEV83_18595.
L-Serine => L-Seryl-tRNA(Sec). ATP + L-Serine + tRNA(Sec) <=> AMP + Diphosphate + L-Seryl-tRNA(Sec) (R08218, EC 6.1.1.11). Catalysed by seryl-tRNA synthetase: serS.

[Other genes on the map]
QEV83_02845: tRNA-Ala [K14218]
QEV83_06620: tRNA-Ala [K14218]
QEV83_11465: tRNA-Ala [K14218]
QEV83_00925: tRNA-Arg [K14219]
QEV83_04320: tRNA-Arg [K14219]
QEV83_05445: tRNA-Arg [K14219]
QEV83_09465: tRNA-Arg [K14219]
QEV83_18410: tRNA-Arg [K14219]
QEV83_03860: tRNA-Asn [K14220]
QEV83_01455: tRNA-Asp [K14221]
QEV83_03865: tRNA-Cys [K14222]
QEV83_01240: tRNA-Gln [K14223]
QEV83_08640: tRNA-Gln [K14223]
QEV83_16875: tRNA-Glu [K14224]
QEV83_17235: tRNA-Glu [K14224]
QEV83_03535: tRNA-Gly [K14225]
QEV83_08295: tRNA-Gly [K14225]
QEV83_19370: tRNA-Gly [K14225]
QEV83_04945: tRNA-His [K14226]
QEV83_11470: tRNA-Ile [K14227]
QEV83_00680: tRNA-Leu [K14228]
QEV83_03480: tRNA-Leu [K14228]
QEV83_04395: tRNA-Leu [K14228]
QEV83_13415: tRNA-Leu [K14228]
QEV83_14975: tRNA-Leu [K14228]
QEV83_03650: tRNA-Lys [K14229]
QEV83_17695: tRNA-Lys [K14229]
QEV83_07755: tRNA-Ile [K14230]
QEV83_10290: tRNA-Met [K14230]
QEV83_11450: tRNA-Met [K14230]
QEV83_14610: tRNA-Phe [K14231]
QEV83_00775: tRNA-Pro [K14232]
QEV83_05675: tRNA-Pro [K14232]
QEV83_07010: tRNA-Pro [K14232]
QEV83_00575: tRNA-Ser [K14233]
QEV83_02205: tRNA-Ser [K14233]
QEV83_02550: tRNA-Ser [K14233]
QEV83_06205: tRNA-Ser [K14233]
QEV83_04290: tRNA-Thr [K14234]
QEV83_05705: tRNA-Thr [K14234]
QEV83_13545: tRNA-Thr [K14234]
QEV83_02460: tRNA-Trp [K14235]
QEV83_15595: tRNA-Tyr [K14236]
QEV83_01625: tRNA-Val [K14237]
QEV83_13985: tRNA-Val [K14237]
QEV83_19125: tRNA-Val [K14237]

[Compounds on the reference map, across all species]
L-Glutamate; Glycine; L-Alanine; L-Lysine; L-Aspartate; L-Arginine; L-Glutamine; L-Serine; L-Methionine; L-Tryptophan; L-Phenylalanine; L-Tyrosine; L-Cysteine; Tetrahydrofolate; L-Leucine; L-Histidine; L-Proline; L-Asparagine; L-Valine; L-Threonine; 10-Formyltetrahydrofolate; L-Isoleucine; L-Alanyl-tRNA; O-Phospho-L-serine; L-Lysyl-tRNA; L-Leucyl-tRNA; L-Arginyl-tRNA(Arg); Glutaminyl-tRNA; Glycyl-tRNA(Gly); L-Methionyl-tRNA; L-Seryl-tRNA(Ser); L-Valyl-tRNA(Val); L-Prolyl-tRNA(Pro); L-Tyrosyl-tRNA(Tyr); L-Aspartyl-tRNA(Asp); L-Glutamyl-tRNA(Glu); L-Histidyl-tRNA(His); L-Threonyl-tRNA(Thr); L-Cysteinyl-tRNA(Cys); L-Isoleucyl-tRNA(Ile); N-Formylmethionyl-tRNA; L-Asparaginyl-tRNA(Asn); L-Phenylalanyl-tRNA(Phe); L-Tryptophanyl-tRNA(Trp); L-Glutamyl-tRNA(Gln); L-Aspartyl-tRNA(Asn); L-Seryl-tRNA(Sec); L-Selenocysteinyl-tRNA(Sec); L-Pyrrolysine; O-Phosphoseryl-tRNA(Sec); O-Phosphoseryl-tRNA(Cys); L-Pyrrolysyl-tRNA(Pyl)

This pathway is Aminoacyl-tRNA biosynthesis - Methylocapsa sp. D3K7.
KEGG pathway medk00970
Class: Genetic Information Processing > Translation

[Related pathways]
Alanine, aspartate and glutamate metabolism; Glycine, serine and threonine metabolism; Cysteine and methionine metabolism; Valine, leucine and isoleucine biosynthesis; Lysine biosynthesis; Arginine and proline metabolism; Histidine metabolism; Tryptophan metabolism; Phenylalanine, tyrosine and tryptophan biosynthesis
